FMN biosynthesis in Pseudochrobactrum saccharolyticum

Class: Cofactor biosynthesis. Proteins placed by automatic annotation (unreviewed entries).

Sub-pathway: FMN from riboflavin (ATP route)
Step 1 of 1: riboflavin kinase (EC 2.7.1.26); FAD synthase (EC 2.7.7.2). Genes: HNQ68_000235 (A0A7W8AIN1)
  riboflavin + ATP = FMN + ADP + H(+) [RHEA:14357]
  FMN + ATP + H(+) = FAD + diphosphate [RHEA:17237]
